Organism: Austrofundulus limnaeus. Proteins placed by automatic annotation (unreviewed entries).

Sub-pathway: betaine aldehyde from choline (cytochrome c reductase route)
Step 1 of 1: choline dehydrogenase (EC 1.1.99.1). Genes: chdh (A0A2I4ANY7)
  choline + A = betaine aldehyde + AH2 [RHEA:17433]

Pathway: betaine biosynthesis via choline pathway (amine and polyamine biosynthesis) in Austrofundulus limnaeus.
